One subsystem of Gut microbiome atlas model msp_0841, a genome-scale metabolic model of unclassified Oscillibacter (metagenomic species pangenome msp_0841): 7 reactions.
The model file names no subsystems; reactions are grouped by the subsystem or pathway that their identifiers have in BiGG, VMH, KEGG or MetaCyc, so a group may be only a fragment of its pathway.

1. L-Histidine ammonia-lyase, EC 4.3.1.3
   L-Histidine <=> NH3 + Urocanate  (cytosol)

2. 4-imidazolone-5-propanoate amidohydrolase, EC 3.5.2.7
   H2O + 4-Imidazolone-5-propanoate => N-Formimino-L-glutamate  (cytosol)

3. 5-Formiminotetrahydrofolate:L-glutamate N-formiminotransferase, EC 2.1.2.5
   L-Glutamate + 5-Formiminotetrahydrofolate <=> Tetrahydrofolate + N-Formimino-L-glutamate  (cytosol)

4. L-Histidinol-phosphate phosphohydrolase, EC 3.1.3.15
   H2O + L-histidinol-phosphate => Phosphate + H+ + L-Histidinol  (cytosol)

5. 5-Amino-2-oxopentanoate:2-oxoglutarate aminotransferase, EC 2.6.1.9
   2-Oxoglutarate + L-histidinol-phosphate <=> L-Glutamate + imidazole acetol-phosphate  (cytosol)

6. N-Formimino-L-glutamate formiminohydrolase, EC 3.5.3.8
   L-Glutamate + Formamide => H2O + N-Formimino-L-glutamate  (cytosol)

7. D-erythro-1-(Imidazol-4-yl)glycerol 3-phosphate hydro-lyase, EC 4.2.1.19
   D-erythro-imidazol-glycerol-phosphate => H2O + imidazole acetol-phosphate  (cytosol)

Subsystem: Histidine metabolism